Thiamine diphosphate biosynthesis in Gossypium trilobum

Class: Cofactor biosynthesis. Proteins placed by automatic annotation (unreviewed entries).

Sub-pathway: 4-methyl-5-(2-phosphoethyl)-thiazole from 5-(2-hydroxyethyl)-4-methylthiazole
Step 1 of 1: hydroxyethylthiazole kinase (EC 2.7.1.50). Genes: Gotri_004242 (A0A7J9F469)
  5-(2-hydroxyethyl)-4-methylthiazole + ATP = 4-methyl-5-(2-phosphooxyethyl)-thiazole + ADP + H(+) [RHEA:24212]
